Organism: Vaccinium macrocarpon
Source: MapMan bin assignment (PLAZA 5.0)

Genes assigned to this bin (3):
- vmacro19870
- vmacro17581
- vmacro15099

MapMan bin: Coenzyme metabolism > iron-sulfur cluster assembly machinery > plastidial SUF system > transfer phase > scaffold protein (NFU1/2/3)
Identifier: 7.11.1.2.2
Parent bin: Coenzyme metabolism > iron-sulfur cluster assembly machinery > plastidial SUF system > transfer phase
